Organism: Megamonas hypermegale. Proteins placed by automatic annotation (unreviewed entries).

Member: N-acetylmuramic acid 6-phosphate etherase (EC 4.2.1.126). Genes: murQ (SAMEA4364220_01087, A0A239TP57)
  N-acetyl-D-muramate 6-phosphate + H2O = N-acetyl-D-glucosamine 6-phosphate + (R)-lactate [RHEA:26410]

Pathway: N-acetylmuramate degradation (amino-sugar metabolism) in Megamonas hypermegale.
